Formaldehyde degradation in Hypericibacter adhaerens

Class: One-carbon metabolism. Proteins placed by automatic annotation (unreviewed entries).

Sub-pathway: formate from formaldehyde (glutathione route)
Step 1 of 3: S-(hydroxymethyl)glutathione synthase (EC 4.4.1.22). Genes: gfa (FRZ61_12390, A0A5J6MVT2)
  S-(hydroxymethyl)glutathione = glutathione + formaldehyde [RHEA:22488]
